Organism: Cyprinus carpio. Proteins placed by automatic annotation (unreviewed entries).

Sub-pathway: acetoacetyl-CoA from succinyl-CoA
Step 1 of 1: 3-oxoacid CoA-transferase (EC 2.8.3.5). Genes: LOC109094825 (A0A8C1MQ44), LOC109046059 (A0A8C2EZN1), LOC109051642 (A0A8C2KMI5)
  a 3-oxo acid + succinyl-CoA = a 3-oxoacyl-CoA + succinate [RHEA:24564]
Step 1 of 1: 3-oxoacid CoA-transferase (EC 2.8.3.5). Genes: LOC109051642 (A0A8C1ID22), LOC109046059 (A0A8C1LI96), LOC109094825 (A0A8C1MME3), LOC109097673 (A0A8C1N4F0)
  a 3-oxo acid + succinyl-CoA = a 3-oxoacyl-CoA + succinate [RHEA:24564]
  acetoacetate + succinyl-CoA = acetoacetyl-CoA + succinate [RHEA:25480]

Not placed at a step:
Other members. Genes: LOC109094825 (A0A8C1MUH2)

Pathway: succinyl-CoA degradation (ketone metabolism) in Cyprinus carpio.
